One subsystem of AGORA2 Anaerovorax odorimutans DSM 5092, a genome-scale metabolic model of Anaerovorax odorimutans DSM 5092, version 2.01: 7 reactions and 11 genes.

1. glutamate racemase, EC 5.1.1.3
   D-Glutamate ⇌ L-glutamate  (cytosol)
   Genes: K292_RS0111590
   MetaNetX MNXR31606

2. 4-aminobutyrate transaminase, EC 2.6.1.19
   4-Aminobutanoate + 2-Oxoglutarate ⇌ L-glutamate + Succinic semialdehyde  (cytosol)
   Genes: K292_RS0109090
   MetaNetX MNXR30569

3. Glutamine Synthetase, EC 6.3.1.2
   ATP + L-glutamate + Ammonium → ADP + L-glutamine + H+ + phosphate  (cytosol)
   Genes: K292_RS0108155
   Rhea 16172; KEGG R00253; MetaNetX MNXR100024

4. glutaminase, EC 1.4.1.13, 1.4.7.1, 3.5.1.2, 3.5.1.38, 4.3.3.6, 6.3.4.2, 6.3.5.2, 6.3.5.4, 6.3.5.5
   L-glutamine + H2O → L-glutamate + Ammonium  (cytosol)
   Genes: K292_RS0106700
   Rhea 15892; KEGG R00256; MetaNetX MNXR100030

5. Glutamate Decarboxylase, EC 4.1.1.15
   L-glutamate + H+ → 4-Aminobutanoate + CO2  (cytosol)
   Genes: K292_RS0101710
   Rhea 17788; KEGG R00261; MetaNetX MNXR95942

6. glutamate dehydrogenase (NADP), EC 1.4.1.4
   L-glutamate + H2O + NADP+ ⇌ 2-Oxoglutarate + H+ + NADPH + Ammonium  (cytosol)
   Genes: K292_RS0104370
   MetaNetX MNXR82980

7. L-Glutamate:NADP+ oxidoreductase (transaminating), EC 1.4.1.13
   2 L-glutamate + NADP+ ⇌ 2-Oxoglutarate + L-glutamine + H+ + NADPH  (cytosol)
   Genes: (K292_RS0102235 or K292_RS0114350 or K292_RS0102270) and (K292_RS0112015 or K292_RS0107765)
   MetaNetX MNXR31609

Genes: K292_RS0109090, K292_RS0108155, K292_RS0101710, K292_RS0104370, K292_RS0106700, K292_RS0102235, K292_RS0114350, K292_RS0102270, K292_RS0112015, K292_RS0107765, K292_RS0111590

Subsystem: Glutamate metabolism